Organism: Kalanchoe fedtschenkoi. Proteins placed by automatic annotation (unreviewed entries).

Sub-pathway: 5-aminolevulinate from L-glutamyl-tRNA(Glu)
Step 1 of 2: glutamyl-tRNA reductase (EC 1.2.1.70). Genes: Kaladp0039s0441.v1.1 (A0A7N0TKQ3), Kaladp0047s0087.v1.1 (A0A7N0TVU9), Kaladp0095s0420.v1.1 (A0A7N0V2U7)
  (S)-4-amino-5-oxopentanoate + tRNA(Glu) + NADP(+) = L-glutamyl-tRNA(Glu) + NADPH + H(+) [RHEA:12344]
Step 2 of 2: glutamate-1-semialdehyde 2,1-aminomutase (EC 5.4.3.8). Genes: Kaladp0080s0136.v1.1 (A0A7N0UQF2)
  (S)-4-amino-5-oxopentanoate = 5-aminolevulinate [RHEA:14265]

Sub-pathway: coproporphyrinogen-III from 5-aminolevulinate
Step 1 of 4: porphobilinogen synthase (EC 4.2.1.24). Genes: Kaladp0067s0126.v1.1 (A0A7N0UGB4)
  2 5-aminolevulinate = porphobilinogen + 2 H2O + H(+) [RHEA:24064]
Step 3 of 4: uroporphyrinogen-III synthase (EC 4.2.1.75). Genes: Kaladp0095s0734.v1.1 (A0A7N0V2S4)
  hydroxymethylbilane = uroporphyrinogen III + H2O [RHEA:18965]
Step 4 of 4: uroporphyrinogen decarboxylase (EC 4.1.1.37). Genes: Kaladp0037s0207.v1.1 (A0A7N0THP2), Kaladp0192s0007.v1.1 (A0A7N1A5I1)
  uroporphyrinogen III + 4 H(+) = coproporphyrinogen III + 4 CO2 [RHEA:19865]

Sub-pathway: protoporphyrinogen-IX from coproporphyrinogen-III (O2 route)
Step 1 of 1: coproporphyrinogen oxidase (EC 1.3.3.3). Genes: Kaladp0262s0020.v1.1 (A0A7N0V7K9), Kaladp0278s0028.v1.1 (A0A7N0VAE9)
  coproporphyrinogen III + O2 + 2 H(+) = protoporphyrinogen IX + 2 CO2 + 2 H2O [RHEA:18257]

Sub-pathway: protoporphyrin-IX from protoporphyrinogen-IX
Step 1 of 1: protoporphyrinogen oxidase (EC 1.3.3.4). Genes: Kaladp0265s0001.v1.1 (A0A7N0V7C0), Kaladp0674s0002.v1.1 (A0A7N0VFD0)
  protoporphyrinogen IX + 3 O2 = protoporphyrin IX + 3 H2O2 [RHEA:25576]

Not placed at a step:
Other members. Genes: Kaladp0001s0316.v1.1 (A0A7N0R911), Kaladp0011s0152.v1.1 (A0A7N0RFC6)

Pathway: protoporphyrin-IX biosynthesis (porphyrin-containing compound metabolism) in Kalanchoe fedtschenkoi.
